One subsystem of Gut microbiome atlas model msp_0580, a genome-scale metabolic model of unclassified Fusobacterium (metagenomic species pangenome msp_0580): 17 reactions.
The model file names no subsystems; reactions are grouped by the subsystem or pathway that their identifiers have in BiGG, VMH, KEGG or MetaCyc, so a group may be only a fragment of its pathway.

1. UTP:alpha-D-glucose-1-phosphate uridylyltransferase, EC 2.7.7.9
   UTP + Glucose-1-phosphate <=> PPi + UDP-glucose  (cytosol)

2. UDPglucose:NAD+ oxidoreductase, EC 1.1.1.22
   H2O + 2 NAD + UDP-glucose => 2 NADH + 3 H+ + UDPglucuronate  (cytosol)

3. D-xylose:NADP+ 1-oxidoreductase, EC 1.1.1.179
   NADP + Xylose <=> NADPH + H+ + D-Xylonolactone  (cytosol)

4. ATP:D-ribulose 5-phosphotransferase, EC 2.7.1.16, 2.7.1.47
   ATP + D-Ribulose => ADP + D-Ribulose5-phosphate  (cytosol)

5. D-Altronate hydro-lyase, EC 4.2.1.7
   D-Altronate => H2O + 2-keto-3-deoxygluconate  (cytosol)

6. ATP:L-rhamnulose 1-phosphotransferase, EC 2.7.1.5
   ATP + L-Lyxulose <=> ADP + L-Xylulose 1-phosphate  (cytosol)

7. L-Xylulose 1-phosphate lactaldehyde-lyase, EC 4.1.2.19
   L-Xylulose 1-phosphate => Glycerone-phosphate + Glycolaldehyde  (cytosol)

8. ATP:L-ribulose 5-phosphotransferase, EC 2.7.1.16
   ATP + L-Ribulose => ADP + L-ribulose-5-phosphate  (cytosol)

9. D-Mannonate:NAD+ 5-oxidoreductase, EC 1.1.1.57
   NAD + D-Mannonate <=> NADH + H+ + D-Fructuronate  (cytosol)

10. D-Glucuronate ketol-isomerase, EC 5.3.1.12
   Glucuronate <=> D-Fructuronate  (cytosol)

11. D-Altronate:NAD+ 3-oxidoreductase, EC 1.1.1.58
   NAD + D-Altronate <=> NADH + H+ + D-Tagaturonate  (cytosol)

12. D-Galacturonate ketol-isomerase, EC 5.3.1.12
   D-Galacturonate <=> D-Tagaturonate  (cytosol)

13. 5-Dehydro-4-deoxy-D-glucuronate ketol-isomerase, EC 5.3.1.17
   5-Dehydro-4-deoxy-D-glucuronate <=> 2,5-Diketo-3-deoxy-D-gluconate  (cytosol)

14. 2-Dehydro-3-deoxy-D-gluconate:NAD+ 5-oxidoreductase, EC 1.1.1.125, 1.1.1.127
   NADH + H+ + 2,5-Diketo-3-deoxy-D-gluconate => NAD + 2-keto-3-deoxygluconate  (cytosol)

15. D-mannonate hydro-lyase, EC 4.2.1.8
   D-Mannonate => H2O + 2-keto-3-deoxygluconate  (cytosol)

16. rxn05122, EC 3.2.1.67
   H2O + Digalacturonate => 2 D-Galacturonate  (cytosol)

17. beta-D-Glucuronoside glucuronosohydrolase, EC 3.2.1.31
   H2O + Glucuronide => Alcohol + Glucuronate  (cytosol)

Subsystem: Pentose and glucuronate interconversions